Nitrotoluene degradation - Candidatus Electronema aureum
KEGG pathway eaq00633
Organism: Candidatus Electronema aureum (Prokaryotes > Bacteria > Thermodesulfobacteriota > Electronema)
The steps and any description are KEGG's general ones. This genome's genes are matched to them by orthology.
Only part of this genome's gene assignments is listed here.
Class: Metabolism > Xenobiotics biodegradation and metabolism

[Reactions]
- 2,4-Diamino-6-nitrotoluene <=> 2,4-Diamino-6-hydroxylaminotoluene (R08034, EC 1.2.7.4). Catalysed by anaerobic carbon-monoxide dehydrogenase catalytic subunit: cooS (LDFHOB_06900).
- 2,4-Diamino-6-hydroxylaminotoluene <=> 2,4,6-Triaminotoluene (R08035, EC 1.8.1.22). Catalysed by dissimilatory sulfite reductase alpha subunit: dsrA (LDFHOB_06755).
